Organism: Arabidopsis thaliana
Source: MapMan bin assignment (MapMan store resource 532)

Genes assigned to this bin (1):
- AT2G43030 (Ribosomal protein L3 family protein)

MapMan bin: Protein biosynthesis > organelle machinery > plastidial ribosome biogenesis > large ribosomal subunit proteome > component uL3c
Identifier: 17.6.2.2.3
Parent bin: Protein biosynthesis > organelle machinery > plastidial ribosome biogenesis > large ribosomal subunit proteome
